A KEGG organism pathway
Organism: Marixanthomonas sp. SCSIO 43207 (Prokaryotes > Bacteria > Bacteroidota > Marixanthomonas)
Derived from the reference map by orthology, which does not show that the pathway is active here.

Reactions
* 3-Hydroxy-3-(4-methylpent-3-en-1-yl)glutaryl-CoA => 7-Methyl-3-oxo-6-octenoyl-CoA. 3-Hydroxy-3-(4-methylpent-3-en-1-yl)glutaryl-CoA <=> 7-Methyl-3-oxo-6-octenoyl-CoA + Acetate (R08090, EC 4.1.3.4). Catalysed by hydroxymethylglutaryl-CoA lyase: INR76_13025.
* 7-Methyl-3-oxo-6-octenoyl-CoA => 5-Methylhex-4-enoyl-CoA. 7-Methyl-3-oxo-6-octenoyl-CoA + CoA <=> 5-Methylhex-4-enoyl-CoA + Acetyl-CoA (R08091, EC 2.3.1.16). Catalysed by acetyl-CoA acyltransferase: INR76_09245.
* 5-Methyl-3-oxo-4-hexenoyl-CoA => 3-Methylcrotonyl-CoA. 5-Methyl-3-oxo-4-hexenoyl-CoA + CoA <=> 3-Methylcrotonyl-CoA + Acetyl-CoA (R08095, EC 2.3.1.16). Catalysed by acetyl-CoA acyltransferase: INR76_09245.

The pathway described above: Pinene, camphor and geraniol degradation - Marixanthomonas sp. SCSIO 43207
KEGG pathway marx00907
Class: Metabolism > Metabolism of terpenoids and polyketides
